Pathway: Ascorbate and aldarate metabolism - Pseudomonas trivialis
KEGG pathway ptv00053
Organism: Pseudomonas trivialis (Prokaryotes > Bacteria > other Gammaproteobacteria > Pseudomonas)
Genes are placed on KEGG's reference pathway by orthology. The organism may not use every step.
Class: Metabolism > Carbohydrate metabolism

[Reactions]
  UDP-glucose => UDP-glucuronate. UDP-glucose + H2O + 2 NAD+ <=> UDP-glucuronate + 2 NADH + 2 H+ (R00286, EC 1.1.1.22). Catalysed by UDPglucose 6-dehydrogenase: AA957_29305, AA957_26855.
  L-Gulonate <=> L-Gulono-1,4-lactone. L-Gulono-1,4-lactone + H2O <=> L-Gulonate (R02933, EC 3.1.1.17). Catalysed by gluconolactonase: AA957_27760.
  L-Galactose => L-Galactono-1,4-lactone. L-Galactose + NAD+ <=> L-Galactono-1,4-lactone + NADH + H+ (R07675, EC 1.1.1.122). Catalysed by D-threo-aldose 1-dehydrogenase: AA957_02310.
  D-Glucuronolactone <=> D-Glucarate. D-Glucuronolactone + NAD+ + 2 H2O <=> D-Glucarate + NADH + H+ (R02957, EC 1.2.1.3). Catalysed by aldehyde dehydrogenase (NAD+): AA957_24605.
  D-Glucarate <=> 5-Dehydro-4-deoxy-D-glucarate. D-Glucarate <=> 5-Dehydro-4-deoxy-D-glucarate + H2O (R02752, EC 4.2.1.40). Catalysed by glucarate dehydratase: AA957_03200, gudD (AA957_23410).
  5-Dehydro-4-deoxy-D-glucarate <=> 2,5-Dioxopentanoate. 5-Dehydro-4-deoxy-D-glucarate <=> 2,5-Dioxopentanoate + H2O + CO2 (R02279, EC 4.2.1.41). Catalysed by 5-dehydro-4-deoxyglucarate dehydratase: AA957_09720.
  2,5-Dioxopentanoate <=> 2-Oxoglutarate. 2,5-Dioxopentanoate + NADP+ + H2O <=> 2-Oxoglutarate + NADPH + H+ (R00264, EC 1.2.1.26, 1.2.1.3). Catalysed by aldehyde dehydrogenase (NAD+): AA957_24605; 2,5-dioxopentanoate dehydrogenase: AA957_28670, AA957_02980.
  D-Glucarate <=> 2-Dehydro-3-deoxy-D-glucarate. D-Glucarate <=> 2-Dehydro-3-deoxy-D-glucarate + H2O (R08056, EC 4.2.1.40). Catalysed by glucarate dehydratase: AA957_03200, gudD.
  D-Galacturonate => D-Galactaro-1,5-lactone. D-Galacturonate + NAD+ <=> D-Galactaro-1,5-lactone + NADH + H+ (R10841, EC 1.1.1.203). Catalysed by uronate dehydrogenase: AA957_04075, AA957_03595, AA957_24360, AA957_20745.
  L-Arabinonate <=> 2-Dehydro-3-deoxy-L-arabinonate. L-Arabinonate <=> 2-Dehydro-3-deoxy-L-arabinonate + H2O (R02522, EC 4.2.1.25). Catalysed by L-arabonate dehydrase: AA957_02995.
